MapMan bin: Photosynthesis > photophosphorylation > chlororespiration > NADH dehydrogenase-like (NDH) complex > assembly and maintenance > assembly factor (PQL3)
Species: Brachypodium distachyon
Database: MapMan bin assignment (PLAZA 5.0)
Identifier: 1.1.8.1.6.11
Parent bin: Photosynthesis > photophosphorylation > chlororespiration > NADH dehydrogenase-like (NDH) complex > assembly and maintenance

Genes assigned to this bin (1):
- LOC100824557 (psbQ-like protein 3, chloroplastic)
